Organism: Homo sapiens

Components:
CYP3A4 (Cytochrome P450 3A4, UniProt P08684)
CYP3A5 (Cytochrome P450 3A5, UniProt P20815)
CYP3A7 (Cytochrome P450 3A7, UniProt P24462)

hu.MAP: huMAP3_04464.1
Evidence: machine learning method evidence used in automatic assertion (ECO:0008004)

Complex: Predicted complex CYP3A4-CYP3A5-CYP3A7
Complex Portal accession: CPX-14862